Methionine biosynthesis in Tsukamurella paurometabola DSM 20162

Genome GCF_000092225.1 (Actinomycetota); 8 of 10 orthologous groups present.

- ThrA, Homoserine dehydrogenase (COG0460; EC 1.1.1.3): TPAU_RS06150 (WP_013125899.1, 438 aa)
  (1) L-homoserine + NAD(+) = L-aspartate 4-semialdehyde + NADH + H(+). (2) L-homoserine + NADP(+) = L-aspartate 4-semialdehyde + NADPH + H(+)
- MetC, Cystathionine gamma-synthase (COG0626; EC 2.5.1.48): TPAU_RS02640 (WP_013125219.1, 400 aa), TPAU_RS15760 (WP_013127745.1, 390 aa)
  O-succinyl-L-homoserine + L-cysteine = L,L-cystathionine + succinate + H(+)
- MET2, Homoserine O-acetyltransferase (COG2021; EC 2.3.1.31): TPAU_RS04705 (WP_013125617.1, 384 aa)
  L-homoserine + acetyl-CoA = O-acetyl-L-homoserine + CoA
- MET17, O-acetylhomoserine sulfhydrylase (COG2873; EC 2.5.1.49): TPAU_RS16940 (WP_013127973.1, 441 aa)
  O-acetyl-L-homoserine + methanethiol = L-methionine + acetate + H(+)
- MetE, Methionine synthase II (cobalamin-independent) (COG0620; EC 2.1.1.14): TPAU_RS14560 (WP_160160269.1, 328 aa)
  5-methyltetrahydropteroyltri-L-glutamate + L-homocysteine = tetrahydropteroyltri-L-glutamate + L-methionine
- MetH1, Methionine synthase I (cobalamin-dependent), methyltransferase domain (COG0646; EC 2.1.1.13): TPAU_RS10740 (WP_013126777.1, 1243 aa)
  (6S)-5-methyl-5,6,7,8-tetrahydrofolate + L-homocysteine = (6S)-5,6,7,8-tetrahydrofolate + L-methionine
- MetH2, Methionine synthase I, cobalamin-binding domain (COG1410; EC 2.1.1.13): TPAU_RS10740 (WP_013126777.1, 1243 aa)
  (6S)-5-methyl-5,6,7,8-tetrahydrofolate + L-homocysteine = (6S)-5,6,7,8-tetrahydrofolate + L-methionine
- MetK, S-adenosylmethionine synthetase (COG0192; EC 2.5.1.6): TPAU_RS12885 (WP_013127197.1, 407 aa)
  L-methionine + ATP + H2O = S-adenosyl-L-methionine + phosphate + diphosphate
Not found in this genome: MetA (COG1897), MetK2 (COG1812)
